# RNA processing > pre-mRNA splicing > U2-type-intron-specific major spliceosome > U4/U6 small nuclear ribonucleoprotein particle (snRNP) > protein factor (PRPF4)

Organism: Secale cereale
Source: MapMan bin assignment (PLAZA 5.0)

Genes assigned to this bin (2):
- GWHGASIY007400
- GWHGASIY019821

Identifier: 16.2.1.3.2
Parent bin: RNA processing > pre-mRNA splicing > U2-type-intron-specific major spliceosome > U4/U6 small nuclear ribonucleoprotein particle (snRNP)
